A KEGG organism pathway
Organism: Micrococcus porci (Prokaryotes > Bacteria > Actinomycetota > Micrococcus)
Genes are placed on KEGG's reference pathway by orthology. The organism may not use every step.

## Reactions
- L-Tyrosine <=> 3-(4-Hydroxyphenyl)pyruvate. L-Tyrosine + 2-Oxoglutarate <=> 3-(4-Hydroxyphenyl)pyruvate + L-Glutamate (R00734, EC 2.6.1.1, 2.6.1.9). Catalysed by aspartate aminotransferase: KW076_05375; histidinol-phosphate aminotransferase: KW076_03905, KW076_10620.
- Prephenate => 3-(4-Hydroxyphenyl)pyruvate. Prephenate + NAD+ <=> 3-(4-Hydroxyphenyl)pyruvate + CO2 + NADH + H+ (R01728, EC 1.3.1.12). Catalysed by prephenate dehydrogenase: KW076_07050.

Name of this pathway: Novobiocin biosynthesis - Micrococcus porci
KEGG pathway mpor00401
Class: Metabolism > Biosynthesis of other secondary metabolites
